Phosphatidylglycerol biosynthesis in Paracoccus contaminans

Class: Phospholipid metabolism. Proteins placed by automatic annotation (unreviewed entries).

Sub-pathway: phosphatidylglycerol from CDP-diacylglycerol
Step 2 of 2: phosphatidylglycerophosphatase (EC 3.1.3.27). Genes: B0A89_13370 (A0A1W6D0B9)
  a 1,2-diacyl-sn-glycero-3-phospho-(1'-sn-glycero-3'-phosphate) + H2O = a 1,2-diacyl-sn-glycero-3-phospho-(1'-sn-glycerol) + phosphate [RHEA:33751]
